Mitochondrial fatty acid beta-oxidation in Paraburkholderia xenovorans LB400

Class: Lipid metabolism. Proteins placed by automatic annotation (unreviewed entries).

Member: long-chain-acyl-CoA dehydrogenase (EC 1.3.8.8). Genes: Bxe_A2768 (Q140P3)
  octadecanoyl-CoA + oxidized [electron-transfer flavoprotein] + H(+) = (2E)-octadecenoyl-CoA + reduced [electron-transfer flavoprotein] [RHEA:47240]
  eicosanoyl-CoA + oxidized [electron-transfer flavoprotein] + H(+) = (2E)-eicosenoyl-CoA + reduced [electron-transfer flavoprotein] [RHEA:47236]
  oxidized [electron-transfer flavoprotein] + (9Z)-octadecenoyl-CoA + H(+) = (2E,9Z)-octadecadienoyl-CoA + reduced [electron-transfer flavoprotein] [RHEA:47300]
  a long-chain 2,3-saturated fatty acyl-CoA + oxidized [electron-transfer flavoprotein] + H(+) = a long-chain (2E)-enoyl-CoA + reduced [electron-transfer flavoprotein] [RHEA:17721]
  (5Z)-tetradecenoyl-CoA + oxidized [electron-transfer flavoprotein] + H(+) = (2E,5Z)-tetradecadienoyl-CoA + reduced [electron-transfer flavoprotein] [RHEA:47448]
  docosanoyl-CoA + oxidized [electron-transfer flavoprotein] + H(+) = (2E)-docosenoyl-CoA + reduced [electron-transfer flavoprotein] [RHEA:47228]
  tetracosanoyl-CoA + oxidized [electron-transfer flavoprotein] + H(+) = (2E)-tetracosenoyl-CoA + reduced [electron-transfer flavoprotein] [RHEA:47232]
